Organism: Hordeum vulgare
Source: MapMan bin assignment (PLAZA 5.0)

Genes assigned to this bin (1):
- Horvu_MOREX_3H01G327600

MapMan bin: Protein modification > phosphorylation > TKL protein kinase superfamily > MLK protein kinase families > protein kinase (MLK-I)
Identifier: 18.4.1.31.1
Parent bin: Protein modification > phosphorylation > TKL protein kinase superfamily > MLK protein kinase families
